Cysteine biosynthesis in Roseovarius mucosus SMR3

Genome GCF_002080415.1 (Alphaproteobacteria); 7 of 8 orthologous groups present.

- MET3, Sulfate adenylyltransferase small subunit (COG2046; EC 2.7.7.4): ROSMUCSMR3_RS08615 (WP_008281436.1, 568 aa)
- CysC, Adenylylsulfate kinase (COG0529; EC 2.7.1.25): ROSMUCSMR3_RS08615 (WP_008281436.1, 568 aa)
- CysH, Phosphoadenylyl sulfate (PAPS) reductase (COG0175; EC 1.8.4.8): ROSMUCSMR3_RS01985 (WP_081506278.1, 244 aa)
- CysJ, Sulfite reductase alpha subunit (flavoprotein) (COG0369; EC 1.8.1.2): ROSMUCSMR3_RS14195 (WP_081507724.1, 735 aa)
- CysI, Sulfite reductase beta subunit (hemoprotein) (COG0155; EC 1.8.1.2): ROSMUCSMR3_RS01980 (WP_081506277.1, 556 aa)
- CysE, Serine acetyltransferase (COG1045; EC 2.3.1.30): ROSMUCSMR3_RS05335 (WP_008280573.1, 276 aa)
- CysK, Cysteine synthase (COG0031; EC 2.5.1.47): ROSMUCSMR3_RS00395 (WP_081506093.1, 343 aa)
Not found in this genome: CysN (COG2895)
